EMBL GEMs Devosia limi DSM 17137: Transport
Organism: Devosia limi DSM 17137
65 reactions and 84 genes.
The model file names no subsystems; reactions are grouped by the subsystem or pathway that their identifiers have in BiGG, VMH, KEGG or MetaCyc, so a group may be only a fragment of its pathway.

1. 2 Phosphoglycolate transport inout via proton symport (2PGLYCt6)
   H+ [extracellular space] + 2-Phosphoglycolate [extracellular space] ⇌ 2-Phosphoglycolate [cytosol] + H+ [cytosol]

2. 3  AMP transport inout via proton symport (3AMPt6)
   3'-AMP [extracellular space] + H+ [extracellular space] ⇌ H+ [cytosol] + 3'-AMP [cytosol]

3. 3  CMP transport in via proton symport (3CMPt6)
   3'-cmp [extracellular space] + H+ [extracellular space] ⇌ H+ [cytosol] + 3'-cmp [cytosol]

4. Guanosine 3  phsophate transport inout via proton symport (3GMPt6)
   3'-GMP [extracellular space] + H+ [extracellular space] ⇌ H+ [cytosol] + 3'-GMP [cytosol]

5. 3  UMP transport in via proton symport (3UMPt6)
   3'-UMP [extracellular space] + H+ [extracellular space] ⇌ H+ [cytosol] + 3'-UMP [cytosol]

6. 5 Methylthio D ribose transport inout via proton symport (5MTRt2)
   5-Methylthio-D-ribose [extracellular space] + H+ [extracellular space] ⇌ 5-Methylthio-D-ribose [cytosol] + H+ [cytosol]

7. L arabinitol transport via passive diffusion (ABTt_1)
   L Arabinitol [extracellular space] ⇌ L Arabinitol [cytosol]

8. N acetyl D mannosamine proton symport (ACMANAt2)
   N-Acetyl-D-mannosamine [extracellular space] + H+ [extracellular space] → N-Acetyl-D-mannosamine [cytosol] + H+ [cytosol]

9. L-arabinose transport via ABC system (ARBabc), EC 3.6.3.17
   ATP [cytosol] + H2O [cytosol] + L-Arabinose [extracellular space] → ADP [cytosol] + L-Arabinose [cytosol] + H+ [cytosol] + Phosphate [cytosol]
   Genes: WP_046133893.1

10. L asparagine reversible transport via proton symport (ASNt2r)
   L-Asparagine [extracellular space] + H+ [extracellular space] ⇌ L-Asparagine [cytosol] + H+ [cytosol]

11. L aspartate reversible transport via proton symport (ASPt2r)
   L-Aspartate [extracellular space] + H+ [extracellular space] ⇌ L-Aspartate [cytosol] + H+ [cytosol]
   Genes: WP_046134668.1

12. Cadmium transport out via ABC system (CD2abc1), EC 3.6.3.46
   ATP [cytosol] + Cadmium [cytosol] + H2O [cytosol] → ADP [cytosol] + H+ [cytosol] + Phosphate [cytosol] + Cadmium [extracellular space]
   Genes: WP_046135782.1

13. Choline transport via ABC system (CHLabc)
   ATP [cytosol] + H2O [cytosol] + Choline [extracellular space] → ADP [cytosol] + Choline [cytosol] + H+ [cytosol] + Phosphate [cytosol]
   Genes: WP_046133627.1 and WP_046133628.1 and WP_046133629.1 and WP_046133630.1

14. Citrate transport in via Ni complex (CITt12)
   Citrate [extracellular space] + H+ [extracellular space] + Nickel [extracellular space] → Citrate [cytosol] + H+ [cytosol] + Nickel [cytosol]

15. Chromate transport out via proton antiport (CRO4t3)
   H+ [extracellular space] + Chromate [cytosol] → H+ [cytosol] + Chromate [extracellular space]
   Genes: WP_082093779.1

16. Copper export via ATPase (Cut1), EC 3.6.3.4
   ATP [cytosol] + Cu2+ [cytosol] + H2O [cytosol] → ADP [cytosol] + H+ [cytosol] + Phosphate [cytosol] + Cu2+ [extracellular space]
   Genes: WP_046135173.1 or WP_046136415.1 or WP_072866542.1

17. D-alanine transport via proton symport (DALAt2r)
   D-Alanine [extracellular space] + H+ [extracellular space] ⇌ D-Alanine [cytosol] + H+ [cytosol]
   Genes: WP_046133852.1

18. Dodecanoate transport via proton symport (DDCAt2pp)
   Dodecanoate (n-C12:0) [periplasm] + H+ [periplasm] → Dodecanoate (n-C12:0) [cytosol] + H+ [cytosol]

19. Dextrin transport in via proton symport (DEXTRINt2)
   H+ [extracellular space] + Dextrin [extracellular space] → H+ [cytosol] + Dextrin [cytosol]

20. Dipeptide transport via ABC system  cgly (DIPEPabc15)
   ATP [cytosol] + H2O [cytosol] + Cys-Gly [extracellular space] → ADP [cytosol] + Cys-Gly [cytosol] + H+ [cytosol] + Phosphate [cytosol]
   Genes: WP_046136558.1 and WP_046136559.1 and WP_046136560.1 and WP_082093939.1

21. 1-deoxy-d-xyluose transport (DXYLUDtex)
   1-deoxy-D-xylulose [extracellular space] ⇌ 1-deoxy-D-xylulose [periplasm]

22. Ethanolamine transport inout via proton symport (ETHAt6)
   Ethanolamine [extracellular space] + H+ [extracellular space] → Ethanolamine [cytosol] + H+ [cytosol]
   Genes: WP_046136873.1

23. Iron (II) transport via ABC system (FE2abc)
   ATP [cytosol] + H2O [cytosol] + Fe2+ [extracellular space] → ADP [cytosol] + Fe2+ [cytosol] + H+ [cytosol] + Phosphate [cytosol]
   Genes: (WP_046133578.1 and WP_082093934.1) or (WP_046134795.1 and WP_046134797.1 and WP_046135833.1)

24. Iron (III) transport via ABC system (FE3abc), EC 3.6.3.30
   ATP [cytosol] + H2O [cytosol] + Fe3+ [extracellular space] → ADP [cytosol] + Fe3+ [cytosol] + H+ [cytosol] + Phosphate [cytosol]
   Genes: WP_046133578.1 and WP_082093934.1

25. Iron  III  dicitrate transport via ABC system (FEDCabc)
   ATP [cytosol] + H2O [cytosol] + 2 Citrate [extracellular space] + Fe3+ [extracellular space] → ADP [cytosol] + 2 Citrate [cytosol] + Fe3+ [cytosol] + H+ [cytosol] + Phosphate [cytosol]
   Genes: WP_046136884.1 and WP_046136885.1 and WP_082093980.1

26. Folate transport via proton simport (FOLt)
   H+ [extracellular space] + Folate [extracellular space] ⇌ H+ [cytosol] + Folate [cytosol]

27. D-fructose transport via PEP:Pyr PTS (FRUpts)
   Phosphoenolpyruvate [cytosol] + D-Fructose [extracellular space] → D-Fructose 1-phosphate [cytosol] + Pyruvate [cytosol]
   Genes: WP_046137131.1 or (WP_046135714.1 and WP_046136630.1 and WP_046137131.1)

28. D-galactonate transport via proton symport, reversible (GALCTNt2r)
   D-Galactonate [extracellular space] + H+ [extracellular space] ⇌ D-Galactonate [cytosol] + H+ [cytosol]

29. D-glucose transport via ABC system (GLCabc), EC 3.6.3.17
   ATP [cytosol] + H2O [cytosol] + D-Glucose [extracellular space] → ADP [cytosol] + D-Glucose [cytosol] + H+ [cytosol] + Phosphate [cytosol]
   Genes: WP_046133389.1 and WP_046135415.1 and WP_046135416.1

30. L-glutamine transport via ABC system (GLNabc), EC 3.6.3.21
   ATP [cytosol] + H2O [cytosol] + L-Glutamine [extracellular space] → ADP [cytosol] + L-Glutamine [cytosol] + H+ [cytosol] + Phosphate [cytosol]
   Genes: WP_046136044.1 and WP_046136045.1 and WP_046136046.1

31. L-glutamate transport via ABC system (GLUabc), EC 3.6.3.21
   ATP [cytosol] + H2O [cytosol] + L-Glutamate [extracellular space] → ADP [cytosol] + L-Glutamate [cytosol] + H+ [cytosol] + Phosphate [cytosol]
   Genes: WP_046135248.1 and WP_046135797.1

32. L glutamate transport via proton symport  reversible (GLUt2r)
   L-Glutamate [extracellular space] + H+ [extracellular space] ⇌ L-Glutamate [cytosol] + H+ [cytosol]
   Genes: WP_046134668.1

33. Na+/glutamate symport (GLUt4)
   L-Glutamate [extracellular space] + Sodium [extracellular space] → L-Glutamate [cytosol] + Sodium [cytosol]
   Genes: WP_046134668.1

34. Glycine transport via ABC system (GLYabcpp)
   ATP [cytosol] + H2O [cytosol] + Glycine [periplasm] → ADP [cytosol] + Glycine [cytosol] + H+ [cytosol] + Phosphate [cytosol]
   Genes: WP_046135975.1 and WP_046135976.1 and WP_046135977.1 and WP_046135978.1

35. Glycine betaine transport via ABC system (GLYBabc)
   ATP [cytosol] + H2O [cytosol] + Glycine betaine [extracellular space] → ADP [cytosol] + Glycine betaine [cytosol] + H+ [cytosol] + Phosphate [cytosol]
   Genes: WP_046133627.1 and WP_046133628.1 and WP_046133629.1 and WP_046133630.1

36. Glycine betaine transport via proton symport, reversible (GLYBt2r)
   Glycine betaine [extracellular space] + H+ [extracellular space] ⇌ Glycine betaine [cytosol] + H+ [cytosol]
   Genes: WP_046135246.1

37. Sn-Glycerol 3-phosphate transport via ABC system (GLYC3Pabc), EC 3.6.3.20
   ATP [cytosol] + H2O [cytosol] + Glycerol 3-phosphate [extracellular space] → ADP [cytosol] + Glycerol 3-phosphate [cytosol] + H+ [cytosol] + Phosphate [cytosol]
   Genes: (WP_046134052.1 and WP_046135400.1 and WP_046136640.1) or (WP_046133386.1 and WP_046133387.1 and WP_046133388.1 and WP_046135282.1)

38. Hexadecanoate transport via proton symport (HDCAt2pp)
   H+ [periplasm] + Hexadecanoate (n-C16:0) [periplasm] → H+ [cytosol] + Hexadecanoate (n-C16:0) [cytosol]

39. Mercury transport (HGt)
   Hg2+ [extracellular space] ⇌ Hg2+ [cytosol]

40. Potassium ABC transporter (Kabc), EC 3.6.3.12
   ATP [cytosol] + H2O [cytosol] + Potassium [extracellular space] → ADP [cytosol] + H+ [cytosol] + Potassium [cytosol] + Phosphate [cytosol]
   Genes: WP_046136543.1 and WP_046136544.1 and WP_046136545.1

41. Lactose transport via ABC system (import) (LCTSabc)
   ATP [cytosol] + H2O [cytosol] + Lactose [extracellular space] → ADP [cytosol] + H+ [cytosol] + Lactose [cytosol] + Phosphate [cytosol]
   Genes: (WP_046134168.1 and WP_052950548.1 and WP_072866629.1) or (WP_046137117.1 and WP_046137118.1 and WP_046137289.1)

42. L lysine transport out via proton antiport reversible (LYSt3r)
   L-Lysine [cytosol] + H+ [extracellular space] → H+ [cytosol] + L-Lysine [extracellular space]
   Genes: WP_046133760.1

43. Malate HNa lactate antiporter (MALt10)
   L-Lactate [cytosol] + Sodium [cytosol] + 2 H+ [extracellular space] + L-Malate [extracellular space] → 2 H+ [cytosol] + L-Malate [cytosol] + L-Lactate [extracellular space] + Sodium [extracellular space]
   Genes: WP_046134393.1

44. Maltose transport via ABC system (MALTabc), EC 3.6.3.19
   ATP [cytosol] + H2O [cytosol] + Maltose [extracellular space] → ADP [cytosol] + H+ [cytosol] + Maltose [cytosol] + Phosphate [cytosol]
   Genes: WP_046133389.1 and WP_046135415.1 and WP_046135416.1

45. MALTHPabc
   ATP [cytosol] + H2O [cytosol] + Maltoheptaose [extracellular space] → ADP [cytosol] + H+ [cytosol] + Maltoheptaose [cytosol] + Phosphate [cytosol]
   Genes: WP_046133389.1 and WP_046135415.1 and WP_046135416.1

46. MAN1P transport inout via proton symport (MAN1Pt6)
   H+ [extracellular space] + D-Mannose 1-phosphate [extracellular space] ⇌ H+ [cytosol] + D-Mannose 1-phosphate [cytosol]

47. Mannotetraose transport via ABC transporter (MANTTRabc)
   ATP [cytosol] + H2O [cytosol] + Mannotetraose [extracellular space] → ADP [cytosol] + H+ [cytosol] + Phosphate [cytosol] + Mannotetraose [cytosol]

48. Magnesium transport in/out via permease (no H+) (MGt5)
   Magnesium [extracellular space] → Magnesium [cytosol]
   Genes: WP_046136775.1

49. O-antigen unit (O5) translocase (OAO5t3pp)
   H+ [periplasm] + Undecaprenyl diphosphate galactose-rhamnose-mannose-abequose-acetyl [cytosol] → H+ [cytosol] + Undecaprenyl diphosphate galactose-rhamnose-mannose-abequose-acetyl [periplasm]

50. O-antigen unit (O5) translocase (OAO5t3ex)
   Undecaprenyl diphosphate galactose-rhamnose-mannose-abequose-acetyl [periplasm] → Undecaprenyl diphosphate galactose-rhamnose-mannose-abequose-acetyl [extracellular space]

51. Octadecanoate transport via proton symport (OCDCAt2pp)
   H+ [periplasm] + Octadecanoate (n-C18:0) [periplasm] → H+ [cytosol] + Octadecanoate (n-C18:0) [cytosol]

52. Octadecenoate transport via proton symport (OCDCEAt2pp)
   H+ [periplasm] + Octadecenoate (n-C18:1) [periplasm] → H+ [cytosol] + Octadecenoate (n-C18:1) [cytosol]

53. Phosphate transport via ABC system (PIabc), EC 3.6.3.27
   ATP [cytosol] + H2O [cytosol] + Phosphate [extracellular space] → ADP [cytosol] + H+ [cytosol] + 2 Phosphate [cytosol]
   Genes: WP_046135437.1

54. Phosphate transport in/out via three Na+ symporter (PIt7)
   3 Sodium [extracellular space] + Phosphate [extracellular space] → 3 Sodium [cytosol] + Phosphate [cytosol]
   Genes: WP_046134173.1

55. Putrescine transport via ABC system (PTRCabc), EC 3.6.3.31
   ATP [cytosol] + H2O [cytosol] + Putrescine [extracellular space] → ADP [cytosol] + H+ [cytosol] + Phosphate [cytosol] + Putrescine [cytosol]
   Genes: WP_046135229.1 and WP_046135230.1 and WP_046135231.1 and WP_082093815.1

56. D-ribose transport via ABC system (RIBabc), EC 3.6.3.17
   ATP [cytosol] + H2O [cytosol] + D-Ribose [extracellular space] → ADP [cytosol] + H+ [cytosol] + Phosphate [cytosol] + D-Ribose [cytosol]
   Genes: WP_046133389.1 and WP_046135415.1 and WP_046135416.1

57. SKMt2
   H+ [extracellular space] + Shikimate [extracellular space] ⇌ H+ [cytosol] + Shikimate [cytosol]
   Genes: WP_046134447.1

58. Sulfate transport in via proton symport (SO4t2)
   H+ [extracellular space] + Sulfate [extracellular space] → H+ [cytosol] + Sulfate [cytosol]
   Genes: WP_046133966.1 or WP_046133984.1

59. Spermidine transport in via proton symport (SPMDt2pp)
   H+ [periplasm] + Spermidine [periplasm] → H+ [cytosol] + Spermidine [cytosol]

60. Sulfate transport via ABC system (SULabc), EC 3.6.3.25
   ATP [cytosol] + H2O [cytosol] + Sulfate [extracellular space] → ADP [cytosol] + H+ [cytosol] + Phosphate [cytosol] + Sulfate [cytosol]
   Genes: WP_046137031.1 or (WP_046134402.1 and WP_046134403.1 and WP_046134404.1 and WP_046134988.1)

61. Thiamine transport via ABC system (THMabc)
   ATP [cytosol] + H2O [cytosol] + Thiamin [extracellular space] → ADP [cytosol] + H+ [cytosol] + Phosphate [cytosol] + Thiamin [cytosol]
   Genes: WP_046133741.1 and WP_046133742.1 and WP_052950354.1

62. Trehalose  transport via ABC system (TREabc)
   ATP [cytosol] + H2O [cytosol] + Trehalose [extracellular space] → ADP [cytosol] + H+ [cytosol] + Phosphate [cytosol] + Trehalose [cytosol]
   Genes: WP_046133389.1 and WP_046135415.1 and WP_046135416.1

63. Thiosulfate transport via ABC system (TSULabc), EC 3.6.3.25
   ATP [cytosol] + H2O [cytosol] + Thiosulfate [extracellular space] → ADP [cytosol] + H+ [cytosol] + Phosphate [cytosol] + Thiosulfate [cytosol]
   Genes: WP_046137031.1 or (WP_046134402.1 and WP_046134403.1 and WP_046134404.1 and WP_046134988.1) or (WP_046134403.1 and WP_046134404.1 and WP_046134985.1 and WP_046134988.1)

64. Tetradecanoate transport via proton symport (TTDCAt2pp)
   H+ [periplasm] + Tetradecanoate (n-C14:0) [periplasm] → H+ [cytosol] + Tetradecanoate (n-C14:0) [cytosol]

65. D-xylose transport via ABC system (XYLabc)
   ATP [cytosol] + H2O [cytosol] + D-Xylose [extracellular space] → ADP [cytosol] + H+ [cytosol] + Phosphate [cytosol] + D-Xylose [cytosol]
   Genes: (WP_046133389.1 and WP_046135415.1 and WP_046135416.1) or (WP_046133634.1 and WP_046135615.1 and WP_046136858.1) or (WP_046135404.1 and WP_046135405.1 and WP_046136694.1)